EMBL GEMs Chloroherpeton thalassium ATCC 35110: Transport, extracellular
Organism: Chloroherpeton thalassium ATCC 35110
24 reactions and 11 genes.
The model file names no subsystems; reactions are grouped by the subsystem or pathway that their identifiers have in BiGG, VMH, KEGG or MetaCyc, so a group may be only a fragment of its pathway.

- Acetaldehyde [extracellular space] <=> Acetaldehyde [cytosol]. Acetaldehyde reversible transport, spontaneous (no gene).
- L-Alanine [extracellular space] + H+ [extracellular space] <=> L-Alanine [cytosol] + H+ [cytosol]. L alanine reversible transport via proton symport, encoded by WP_012498756.1.
- L-Alanine [extracellular space] + Sodium [extracellular space] => L-Alanine [cytosol] + Sodium [cytosol]. Alanine-Sodium symporter, encoded by WP_012498756.1.
- L-Arginine [extracellular space] + H+ [extracellular space] => L-Arginine [cytosol] + H+ [cytosol]. L arganine reversible transport via proton symport, no gene assigned.
- Benzoate [extracellular space] <=> Benzoate [cytosol]. Benzoate transport (diffusion), spontaneous (no gene).
- Choline [extracellular space] + H+ [extracellular space] <=> Choline [cytosol] + H+ [cytosol]. Choline transport via proton symport, encoded by WP_012500720.1.
- CO2 [extracellular space] <=> CO2 [cytosol]. CO2 transporter via diffusion, spontaneous (no gene).
- Ethanolamine [extracellular space] <=> Ethanolamine [cytosol]. Ethanolamine transport via diffusion  extracellular, no gene assigned.
- Formate [extracellular space] <=> Formate [cytosol]. Formate transport via diffusion, no gene assigned.
- Glycine [extracellular space] + H+ [extracellular space] <=> Glycine [cytosol] + H+ [cytosol]. Glycine reversible transport via proton symport, encoded by WP_012498756.1.
- Reduced glutathione [extracellular space] => Reduced glutathione [cytosol]. Glutathione transport, no gene assigned.
- H2O [extracellular space] <=> H2O [cytosol]. H2O transport via diffusion, spontaneous (no gene).
- Hydrogen sulfide [extracellular space] <=> Hydrogen sulfide [cytosol]. H2St, spontaneous (no gene).
- H+ [extracellular space] + Potassium [extracellular space] => H+ [cytosol] + Potassium [cytosol]. Potassium reversible transport  via proton symport, encoded by WP_012499614.1 or WP_012500250.1 or (WP_012500250.1 and WP_012501152.1).
- Sodium [cytosol] + H+ [extracellular space] => H+ [cytosol] + Sodium [extracellular space]. Sodium proton antiporter  HNA is 11, encoded by WP_012498983.1 or WP_012501177.1.
- Ammonium [extracellular space] <=> Ammonium [cytosol]. Ammonia reversible transport, encoded by WP_012499246.1 (can also be spontaneous).
- O2 [extracellular space] <=> O2 [cytosol]. O2 transport  diffusion, spontaneous (no gene).
- H+ [extracellular space] + L-Proline [extracellular space] <=> H+ [cytosol] + L-Proline [cytosol]. L proline reversible transport via proton symport, encoded by WP_012500473.1.
- Sodium [extracellular space] + L-Proline [extracellular space] => Sodium [cytosol] + L-Proline [cytosol]. Na+/Proline-L symporter, encoded by WP_012500473.1.
- Ornithine [cytosol] + Putrescine [extracellular space] <=> Putrescine [cytosol] + Ornithine [extracellular space]. Putrescine/ornithine antiporter, no gene assigned.
- Pyridoxine [extracellular space] <=> Pyridoxine [cytosol]. Pyridoxine transport via diffusion, no gene assigned.
- Spermidine [cytosol] + H+ [extracellular space] => H+ [cytosol] + Spermidine [extracellular space]. Spermidine transport out via proton antiport, encoded by WP_012501109.1.
- Urea [extracellular space] <=> Urea [cytosol]. Urea transport via facilitate diffusion, encoded by WP_012500438.1.
- Xanthine [extracellular space] <=> Xanthine [cytosol]. Xanthine reversible transport, no gene assigned.

Genes: WP_012498756.1, WP_012500720.1, WP_012499614.1, WP_012500250.1, WP_012501152.1, WP_012498983.1, WP_012501177.1, WP_012499246.1, WP_012500473.1, WP_012501109.1, WP_012500438.1